Organism: Bythopirellula polymerisocia. Proteins placed by automatic annotation (unreviewed entries).

Sub-pathway: L-tryptophan from chorismate
Step 1 of 5: anthranilate synthase (EC 4.1.3.27). Genes: trpE (Pla144_21600, A0A5C6CSM5)
  chorismate + L-glutamine = anthranilate + pyruvate + L-glutamate + H(+) [RHEA:21732]
Step 2 of 5: anthranilate phosphoribosyltransferase (EC 2.4.2.18). Genes: trpD (Pla144_35430, A0A5C6CM69)
  N-(5-phospho-beta-D-ribosyl)anthranilate + diphosphate = 5-phospho-alpha-D-ribose 1-diphosphate + anthranilate [RHEA:11768]
Step 3 of 5: phosphoribosylanthranilate isomerase (EC 5.3.1.24). Genes: trpF (Pla144_17200, A0A5C6CY70)
  N-(5-phospho-beta-D-ribosyl)anthranilate = 1-(2-carboxyphenylamino)-1-deoxy-D-ribulose 5-phosphate [RHEA:21540]
Step 4 of 5: indole-3-glycerol-phosphate synthase (EC 4.1.1.48). Genes: trpC (Pla144_27530, A0A5C6CR08)
  1-(2-carboxyphenylamino)-1-deoxy-D-ribulose 5-phosphate + H(+) = (1S,2R)-1-C-(indol-3-yl)glycerol 3-phosphate + CO2 + H2O [RHEA:23476]
Step 5 of 5: tryptophan synthase (EC 4.2.1.20). Genes: trpA (Pla144_40850, A0A5C6CF47), trpB (Pla144_40840, A0A5C6CGD3)
  (1S,2R)-1-C-(indol-3-yl)glycerol 3-phosphate + L-serine = D-glyceraldehyde 3-phosphate + L-tryptophan + H2O [RHEA:10532]

Pathway: L-tryptophan biosynthesis (amino-acid biosynthesis) in Bythopirellula polymerisocia.
